Serine biosynthesis in Phaeobacter gallaeciensis DSM 26640

Genome GCF_000511385.1 (Alphaproteobacteria); 4 of 4 orthologous groups present.

- SerA, Phosphoglycerate dehydrogenase (COG0111; EC 1.1.1.95): GAL_RS03765 (WP_024096263.1, 308 aa), GAL_RS18015 (WP_024098977.1, 531 aa)
  (2R)-3-phosphoglycerate + NAD(+) = 3-phosphooxypyruvate + NADH + H(+)
- SerC, Phosphoserine aminotransferase (COG1932; EC 2.6.1.52): GAL_RS18020 (WP_024098978.1, 384 aa)
  (1) O-phospho-L-serine + 2-oxoglutarate = 3-phosphooxypyruvate + L-glutamate. (2) 4-(phosphooxy)-L-threonine + 2-oxoglutarate = (R)-3-hydroxy-2-oxo-4-phosphooxybutanoate + L-glutamate
- SerB, Phosphoserine phosphatase (COG0560; EC 3.1.3.3): GAL_RS18025 (WP_024098979.1, 286 aa)
  (1) O-phospho-L-serine + H2O = L-serine + phosphate. (2) O-phospho-D-serine + H2O = D-serine + phosphate
- GlyA, Glycine/serine hydroxymethyltransferase (COG0112; EC 2.1.2.1): GAL_RS04560 (WP_024096409.1, 435 aa), GAL_RS10825 (WP_024097619.1, 432 aa)
  (6R)-5,10-methylene-5,6,7,8-tetrahydrofolate + glycine + H2O = (6S)-5,6,7,8-tetrahydrofolate + L-serine
